Organism: Calcarius ornatus. Proteins placed by automatic annotation (unreviewed entries).

Other members. Genes: Acac (CALORN_R05098, A0A852A7I1)

Pathway: malonyl-CoA biosynthesis (lipid metabolism) in Calcarius ornatus.
